Carbohydrate-active enzymes of one genome, by CAZy family (locus or protein name [GenBank protein]).
Glycoside Hydrolases (GH) in 1 proteins; GlycosylTransferases (GT) in 1 proteins

GH31
  MPUT9231_6450 (XylS) [AGJ91038.1]
GTnc
  MPUT9231_0900 (CpS) [AGJ90544.1]

The entry described above is Mycoplasma putrefaciens Mput9231.